Organism: Parasynechococcus marenigrum WH 8102, genome GCF_000195975.1 (Cyanobacteriota); 6 of 9 orthologous groups of one pathway present.

- LpxA, Acyl-[acyl carrier protein]--UDP-N-acetylglucosamine O-acyltransferase (COG1043; EC 2.3.1.129): TX72_RS02705 (WP_011127427.1, 275 aa)
- LpxC, UDP-3-O-acyl-N-acetylglucosamine deacetylase (COG0774; EC 3.5.1.108): TX72_RS02695 (WP_011127425.1, 275 aa)
- LpxD, UDP-3-O-[3-hydroxymyristoyl] glucosamine N-acyltransferase (COG1044; EC 2.3.1.191): TX72_RS03840 (WP_011127648.1, 347 aa), TX72_RS13050 (WP_011127321.1, 199 aa)
- LpxB, Lipid A disaccharide synthetase (COG0763; EC 2.4.1.182): TX72_RS01705 (WP_011127211.1, 423 aa), TX72_RS02710 (WP_011127428.1, 393 aa)
- KdsA, 3-deoxy-D-manno-octulosonic acid (KDO) 8-phosphate synthase (COG2877; EC 2.5.1.55): TX72_RS00895 (WP_011127056.1, 283 aa)
- KdsB, CMP-2-keto-3-deoxyoctulosonic acid synthetase (COG1212; EC 2.7.7.38): TX72_RS00915 (WP_011127060.1, 259 aa), TX72_RS02140 (WP_011127299.1, 244 aa)
Not found in this genome: LpxK (COG1663), KdtA (COG1519), LpxP (COG1560)

Pathway or system: Lipid A biosynthesis.
